Organism: Suttonella ornithocola. Proteins placed by automatic annotation (unreviewed entries).

Sub-pathway: menaquinol from 1,4-dihydroxy-2-naphthoate
Step 1 of 2: 1,4-dihydroxy-2-naphthoate polyprenyltransferase (EC 2.5.1.74). Genes: menA (NCTC13337_02462, A0A380MY45)
  an all-trans-polyprenyl diphosphate + 1,4-dihydroxy-2-naphthoate + H(+) = a 2-demethylmenaquinol + CO2 + diphosphate [RHEA:26478]
Step 2 of 2: demethylmenaquinone methyltransferase (EC 2.1.1.163); 2-methoxy-6-polyprenyl-1,4-benzoquinol methylase (EC 2.1.1.201). Genes: ubiE (NCTC13337_00837, A0A380MTE3)
  a 2-demethylmenaquinol + S-adenosyl-L-methionine = a menaquinol + S-adenosyl-L-homocysteine + H(+) [RHEA:42640]
  a 2-methoxy-6-(all-trans-polyprenyl)benzene-1,4-diol + S-adenosyl-L-methionine = a 5-methoxy-2-methyl-3-(all-trans-polyprenyl)benzene-1,4-diol + S-adenosyl-L-homocysteine + H(+) [RHEA:28286]

Pathway: menaquinone biosynthesis (quinol/quinone metabolism) in Suttonella ornithocola.
